MapMan bin: Protein modification > glycosylation > O-linked glycosylation > hydroxyproline O-linked glycosylation > hydroxyproline-O-galactosyltransferase (GALT)
Species: Setaria italica
Database: MapMan bin assignment (PLAZA 5.0)
Identifier: 18.1.2.1.5
Parent bin: Protein modification > glycosylation > O-linked glycosylation > hydroxyproline O-linked glycosylation

Genes assigned to this bin (7):
Seita.2G072100, Seita.2G072400, Seita.3G393900, Seita.6G074700, Seita.9G048400, Seita.9G048700, Seita.9G132100
